Organism: Bhargavaea cecembensis DSE10. Proteins placed by automatic annotation (unreviewed entries).

Sub-pathway: UDP-N-acetyl-alpha-D-glucosamine from N-acetyl-alpha-D-glucosamine 1-phosphate
Step 1 of 1: UDP-N-acetylglucosamine diphosphorylase (EC 2.7.7.23); glucosamine-1-phosphate N-acetyltransferase (EC 2.3.1.157). Genes: glmU (C772_02980, M7N8Y1)
  N-acetyl-alpha-D-glucosamine 1-phosphate + UTP + H(+) = UDP-N-acetyl-alpha-D-glucosamine + diphosphate [RHEA:13509]
  alpha-D-glucosamine 1-phosphate + acetyl-CoA = N-acetyl-alpha-D-glucosamine 1-phosphate + CoA + H(+) [RHEA:13725]

Pathway: UDP-N-acetyl-alpha-D-glucosamine biosynthesis (nucleotide-sugar biosynthesis) in Bhargavaea cecembensis DSE10.
